Lipoprotein biosynthesis (N-acyl transfer) in Vibrio sinaloensis DSM 21326

Class: Protein modification. Proteins placed by automatic annotation (unreviewed entries).

Member: apolipoprotein N-acyltransferase (EC 2.3.1.269). Genes: lnt (VISI1226_03230, E8MD78)
  N-terminal S-1,2-diacyl-sn-glyceryl-L-cysteinyl-[lipoprotein] + a glycerophospholipid = N-acyl-S-1,2-diacyl-sn-glyceryl-L-cysteinyl-[lipoprotein] + a 2-acyl-sn-glycero-3-phospholipid + H(+) [RHEA:48228]
